# Cell cycle organisation > mitosis and meiosis > chromosome segregation > centromere assembly and maintenance > CENH3-recruitment factor (KNL2/Mis18)

Organism: Miscanthus sinensis
Source: MapMan bin assignment (PLAZA 5.0)

Genes assigned to this bin (4):
Misin14G165800 Misin18G222000 Misin19G217500 Misin19G217800

Identifier: 13.3.2.2.4
Parent bin: Cell cycle organisation > mitosis and meiosis > chromosome segregation > centromere assembly and maintenance
